Glycolysis in Candidatus Ruthia magnifica Cm Calyptogena magnifica

Genome GCF_000015105.1 (Gammaproteobacteria); 10 of 18 orthologous groups present.

- Pgi, Glucose-6-phosphate isomerase (COG0166; EC 5.3.1.9): RMAG_RS04390 (WP_011738224.1, 411 aa)
- PfkA, 6-phosphofructokinase, ATP- or PPi-dependent (COG0205; EC 2.7.1.11;EC 2.7.1.90): RMAG_RS00515 (WP_011737519.1, 414 aa)
- RbsK, 6-phosphofructokinase, ribokinase family (COG0524; EC 2.7.1.11): RMAG_RS05110 (WP_011738352.1, 313 aa)
- Fba, Fructose bisphosphate aldolase, class II (COG0191; EC 4.1.2.13): RMAG_RS00380 (WP_011737493.1, 353 aa)
- TpiA, Triosephosphate isomerase (COG0149; EC 5.3.1.1): RMAG_RS05385 (WP_011738405.1, 248 aa)
- GapA, Glyceraldehyde-3-phosphate dehydrogenase (COG0057; EC 1.2.1.12): RMAG_RS00365 (WP_011737490.1, 331 aa)
- Pgk, 3-phosphoglycerate kinase (COG0126; EC 2.7.2.3): RMAG_RS00370 (WP_011737491.1, 391 aa)
- GpmI, Phosphoglycerate mutase, BPG-independent (COG0696; EC 5.4.2.12): RMAG_RS05350 (WP_011738399.1, 512 aa)
- Eno, Enolase (COG0148; EC 4.2.1.11): RMAG_RS01805 (WP_011737752.1, 425 aa)
- PykF, Pyruvate kinase (COG0469; EC 2.7.1.40): RMAG_RS00375 (WP_011737492.1, 480 aa)
Not found in this genome: Glk (COG0837), Hxk (COG5026), OxdD (COG2140), Pfk2 (COG4809), Fba1 (COG3588), FbaB (COG1830), GpmA (COG0588), ApgM (COG3635)
